Organism: Streptococcus rubneri. Proteins placed by automatic annotation (unreviewed entries).

Sub-pathway: IMP from hypoxanthine
Step 1 of 1: hypoxanthine phosphoribosyltransferase (EC 2.4.2.8). Genes: hpt (E5S68_08130, A0A4Z1DVW0)
  IMP + diphosphate = hypoxanthine + 5-phospho-alpha-D-ribose 1-diphosphate [RHEA:17973]
  GMP + diphosphate = guanine + 5-phospho-alpha-D-ribose 1-diphosphate [RHEA:25424]

Pathway: IMP biosynthesis via salvage pathway (purine metabolism) in Streptococcus rubneri.
